Aradu.215DG targets
Arachis duranensis, PlantRegMap

Method: promoter scan with the factor's binding motif, no further support

Genes with the motif in their promoter (692):
Aradu.002J3, Aradu.0124J, Aradu.01IYU, Aradu.02ZKU, Aradu.03LLA, Aradu.03TSH, Aradu.0768L, Aradu.07IAJ, Aradu.08WSJ, Aradu.09ITS, Aradu.09SBV, Aradu.0EV9Y, Aradu.0G9H8, Aradu.0H874, Aradu.0I018, Aradu.0K4GZ, Aradu.0KG04, Aradu.0TG7W, Aradu.0V53F, Aradu.0VC8H, Aradu.0W76I, Aradu.110X4, Aradu.1195M, Aradu.11DJA, Aradu.11Q08,
Aradu.1232H, Aradu.13N20, Aradu.14CGX, Aradu.15KNS, Aradu.173GL, Aradu.17F8X, Aradu.194H8, Aradu.1DI02, Aradu.1L0CE, Aradu.1L75J, Aradu.1Q479, Aradu.1TL24, Aradu.214XN, Aradu.27F17, Aradu.29763, Aradu.29F4X, Aradu.29YNH, Aradu.2A7K0, Aradu.2B732, Aradu.2CN1E, Aradu.2G7I4, Aradu.2H4CC, Aradu.2I2C0, Aradu.2I32N, Aradu.2IG4B,
Aradu.2M0W2, Aradu.2PP17, Aradu.2V0VG, Aradu.2W10M, Aradu.2Z71Q, Aradu.30T5Z, Aradu.32P7W, Aradu.34YIE, Aradu.353YW, Aradu.365PU, Aradu.387PF, Aradu.38ZXG, Aradu.3E2SZ, Aradu.3I0IG, Aradu.3JZ9I, Aradu.3MF7H, Aradu.3MG6J, Aradu.3MJ9T, Aradu.3N4WU, Aradu.3T4GH, Aradu.3TM2J, Aradu.3YV41, Aradu.4065G, Aradu.41I2U, Aradu.42D9A,
Aradu.42UNZ, Aradu.44VUH, Aradu.465EC, Aradu.465JP, Aradu.46UHL, Aradu.47T7Y, Aradu.49524, Aradu.49GZQ, Aradu.4BB8C, Aradu.4CC43, Aradu.4CF0T, Aradu.4D2H2, Aradu.4DT8P, Aradu.4FN4U, Aradu.4HW6H, Aradu.4PR85, Aradu.4R4U4, Aradu.4R68R, Aradu.4V45F, Aradu.4YA8F, Aradu.5043R, Aradu.50VF3, Aradu.516ET, Aradu.52QQD, Aradu.54FG7,
Aradu.56KNJ, Aradu.57IQ7, Aradu.57QXA, Aradu.584LW, Aradu.5AE6D, Aradu.5BD4V, Aradu.5C8VM, Aradu.5I7XV, Aradu.5L8S5, Aradu.5N8JV, Aradu.5V9IQ, Aradu.5VY9W, Aradu.5YD67, Aradu.5Z6DY, Aradu.61FU3, Aradu.64PSN, Aradu.65GB6, Aradu.65QW9, Aradu.67HXG, Aradu.67UXU, Aradu.68KK7, Aradu.68X4H, Aradu.6AU1U, Aradu.6C2IC, Aradu.6CQ83,
Aradu.6DU39, Aradu.6E2N9, Aradu.6G7BA, Aradu.6JB4Q, Aradu.6T12T, Aradu.6T9HL, Aradu.6V7BA, Aradu.6WP30, Aradu.6X691, Aradu.6Y6ET, Aradu.70815, Aradu.73CYH, Aradu.75PUH, Aradu.768A8, Aradu.77BXL, Aradu.77RZJ, Aradu.792L3, Aradu.79NM3, Aradu.79P2D, Aradu.7DE4K, Aradu.7G9VD, Aradu.7KA4V, Aradu.7QC7G, Aradu.7QV13, Aradu.7R2WH,
Aradu.7S45I, Aradu.7T7GF, Aradu.7ZE4W, Aradu.8025N, Aradu.80YU0, Aradu.8247R, Aradu.825K7, Aradu.825KY, Aradu.82FMJ, Aradu.82FPL, Aradu.82YXZ, Aradu.83NKD, Aradu.83SLC, Aradu.855EU, Aradu.86EM7, Aradu.86I8Y, Aradu.87BHP, Aradu.886L0, Aradu.88USM, Aradu.892NG, Aradu.89SPH, Aradu.8A4EQ, Aradu.8AT25, Aradu.8DR0J, Aradu.8JZ9I,
Aradu.8N7Z6, Aradu.8ND6Y, Aradu.8QL8W, Aradu.8RX2Y, Aradu.8S0BF, Aradu.8TU5G, Aradu.8VM1V, Aradu.8W1TJ, Aradu.8WX7E, Aradu.90S6X, Aradu.91J4G, Aradu.92DR8, Aradu.92KLI, Aradu.94ETY, Aradu.94ZGD, Aradu.961SY, Aradu.96EG0, Aradu.96IM0, Aradu.96YCY, Aradu.97H3I, Aradu.97LA5, Aradu.97Y1M, Aradu.98ZMC, Aradu.9B3DK, Aradu.9F9JY,
Aradu.9M1GG, Aradu.9P822, Aradu.9SL4T, Aradu.9SL8H, Aradu.9V9BC, Aradu.A0BQI, Aradu.A136Q, Aradu.A1FPR, Aradu.A23RS, Aradu.A2QA1, Aradu.A79KF, Aradu.A8347, Aradu.A8JRV, Aradu.A8QCT, Aradu.A8RZ6, Aradu.A8VIJ, Aradu.A8YHA, Aradu.A92BZ, Aradu.A9DAK, Aradu.ADH9Y, Aradu.AH5QJ, Aradu.AI49Y, Aradu.AK2Z5, Aradu.AKZ9C, Aradu.ARU8D,
Aradu.AS0YA, Aradu.AT2YE, Aradu.AV6RW, Aradu.AZ3DS, Aradu.B17TN, Aradu.B356G, Aradu.B46IG, Aradu.B63C9, Aradu.B6T0L, Aradu.BAG0N, Aradu.BC4NW, Aradu.BFR7P, Aradu.BN23V, Aradu.BPN9K, Aradu.BT4WF, Aradu.BVF00, Aradu.BW6GQ, Aradu.BZ9FA, Aradu.C03IH, Aradu.C23TA, Aradu.C2F9N, Aradu.C4HNC, Aradu.C5BHP, Aradu.C5V4B, Aradu.C70ST,
Aradu.C7MSM, Aradu.C7Q55, Aradu.C8QG6, Aradu.C8WPL, Aradu.CBB8Q, Aradu.CBD1T, Aradu.CG628, Aradu.CI8GN, Aradu.CII5A, Aradu.CIT2W, Aradu.CK0W6, Aradu.CLZ90, Aradu.CPQ8M, Aradu.CX56M, Aradu.CZL81, Aradu.D039U, Aradu.D0K2K, Aradu.D1T1G, Aradu.D20ES, Aradu.D2ZN6, Aradu.D51RM, Aradu.D5FQ5, Aradu.D6DD4, Aradu.D7NQU, Aradu.D8TXM,
Aradu.D92PJ, Aradu.DBX63, Aradu.DC55P, Aradu.DK95H, Aradu.DLN3B, Aradu.DME0M, Aradu.DNJ9W, Aradu.DPC89, Aradu.DQQ0U, Aradu.DQX5V, Aradu.DT3LR, Aradu.DW029, Aradu.DXP84, Aradu.DY6GW, Aradu.DYL9E, Aradu.E0MR2, Aradu.E0Q62, Aradu.E37Q4, Aradu.E3EVC, Aradu.E4EAA, Aradu.E4PH8, Aradu.E52Z4, Aradu.E68QN, Aradu.E7EUH, Aradu.E8RZK,
Aradu.E9E3Y, Aradu.E9QI4, Aradu.EI69K, Aradu.EL623, Aradu.EL6GV, Aradu.EM2BW, Aradu.EM3TD, Aradu.ENN1Q, Aradu.ENW92, Aradu.EQ5F3, Aradu.EQ5L3, Aradu.EQ6UY, Aradu.EV0S1, Aradu.EV2Z9, Aradu.EW5Z2, Aradu.EX55Q, Aradu.F19SY, Aradu.F1B2T, Aradu.F3U6X, Aradu.F4DAN, Aradu.F4TB9, Aradu.F5SDH, Aradu.F60UU, Aradu.F9MPR, Aradu.F9SP6,
Aradu.FBW4Q, Aradu.FC4MN, Aradu.FC7FL, Aradu.FE0GZ, Aradu.FE8A1, Aradu.FGM13, Aradu.FH1T2, Aradu.FM34Z, Aradu.FP7U7, Aradu.FP96F, Aradu.FZ6D2, Aradu.G0EI6, Aradu.G14KF, Aradu.G18XJ, Aradu.G1ATB, Aradu.G2ICM, Aradu.G2KXQ, Aradu.G7065, Aradu.G7JTV, Aradu.G9G5G, Aradu.GA7F2, Aradu.GG6CV, Aradu.GGI7X, Aradu.GGY80, Aradu.GHF1Z,
Aradu.GI1TF, Aradu.GIY15, Aradu.GL4WT, Aradu.GUH8G, Aradu.GV5M0, Aradu.GWM5E, Aradu.GWZ7A, Aradu.GX4Q5, Aradu.H21KT, Aradu.H23BN, Aradu.H2D6Q, Aradu.H2IAV, Aradu.H2LY1, Aradu.H32L1, Aradu.H36S4, Aradu.H41AY, Aradu.H81SM, Aradu.H9PD9, Aradu.H9U8I, Aradu.H9ZML, Aradu.HAI9X, Aradu.HCQ9Z, Aradu.HJ9U7, Aradu.HJI9Q, Aradu.HK079,
Aradu.HK9XD, Aradu.HME57, Aradu.HP3G1, Aradu.HPR83, Aradu.HS6A6, Aradu.HVM1U, Aradu.HX7ZQ, Aradu.HZ14S, Aradu.I1213, Aradu.I3NDS, Aradu.I58IZ, Aradu.I7YFB, Aradu.I98S9, Aradu.IA24F, Aradu.IA52W, Aradu.IBG9B, Aradu.ID29B, Aradu.IDN32, Aradu.IDZ6J, Aradu.IEW5N, Aradu.II3F3, Aradu.IQK2T, Aradu.IS5KZ, Aradu.IX7BW, Aradu.IX83J,
Aradu.IYW9D, Aradu.IZ2ME, Aradu.J0KP3, Aradu.J2IBJ, Aradu.J4HT4, Aradu.J5N9U, Aradu.J6CFF, Aradu.J9IA2, Aradu.JAV3X, Aradu.JBN5K, Aradu.JC3K5, Aradu.JE7IW, Aradu.JF1HA, Aradu.JG2NT, Aradu.JG88J, Aradu.JGH8M, Aradu.JLJ0X, Aradu.JP1LR, Aradu.JT48R, Aradu.JUU8Y, Aradu.JV19Z, Aradu.JYS4T, Aradu.JZS5F, Aradu.K10HI, Aradu.K33D3,
Aradu.K3PFV, Aradu.K7I1H, Aradu.K7SKE, Aradu.K7WT4, Aradu.K86MJ, Aradu.K8GD1, Aradu.KD4ZS, Aradu.KD75T, Aradu.KE2BF, Aradu.KJH8E, Aradu.KP12T, Aradu.KTC5B, Aradu.KWX5Q, Aradu.L2S72, Aradu.L2S9S, Aradu.L4EGT, Aradu.L5N5V, Aradu.L5RFW, Aradu.L60QQ, Aradu.L9R8I, Aradu.LBD98, Aradu.LEC7E, Aradu.LFX2A, Aradu.LGR6H, Aradu.LM2ZT,
Aradu.LQ845, Aradu.LS3YX, Aradu.LUK4A, Aradu.LYE3Y, Aradu.M0G4Q, Aradu.M18SC, Aradu.M2I8I, Aradu.M4U01, Aradu.M5AZ6, Aradu.M5PNA, Aradu.M66BW, Aradu.M67B3, Aradu.M6KL5, Aradu.M7J07, Aradu.M7LHV, Aradu.MGA3T, Aradu.MME7S, Aradu.MN7KS, Aradu.MVT4J, Aradu.MYS8G, Aradu.N446Y, Aradu.N6BUA, Aradu.N6JBQ, Aradu.N76GN, Aradu.N9KIE,
Aradu.N9N6T, Aradu.NBA2I, Aradu.NC5SJ, Aradu.NDY9V, Aradu.NKY3S, Aradu.NM3PR, Aradu.NMQ1N, Aradu.NW834, Aradu.NW89D, Aradu.NX218, Aradu.NZ4WV, Aradu.P1SIS, Aradu.P2CHD, Aradu.P3XD1, Aradu.P4PR7, Aradu.P61WZ, Aradu.P6GSC, Aradu.PA4I5, Aradu.PHM8Q, Aradu.PHP4N, Aradu.PKZ0C, Aradu.PM2HU, Aradu.PRG7Z, Aradu.PTM3T, Aradu.PU1U8,
Aradu.PV9V4, Aradu.PW6B5, Aradu.PZ2UH, Aradu.PZH7G, Aradu.Q4764, Aradu.Q4ZMZ, Aradu.Q6R61, Aradu.Q70DU, Aradu.QA29N, Aradu.QB5AE, Aradu.QE0G0, Aradu.QE4AN, Aradu.QG6VH, Aradu.QIF3G, Aradu.QL7M2, Aradu.QM1YM, Aradu.QMJ1T, Aradu.QPP5I, Aradu.QS9PE, Aradu.QU4G5, Aradu.QX7IX, Aradu.QXA3H, Aradu.QXP1C, Aradu.QZ44H, Aradu.R3V87,
Aradu.R4E1U, Aradu.R4I3H, Aradu.R57KJ, Aradu.R5HFH, Aradu.R66UF, Aradu.R6F1Q, Aradu.R74S0, Aradu.R7LNQ, Aradu.RE2WJ, Aradu.RF66L, Aradu.RHI8U, Aradu.RIY2G, Aradu.RLX6T, Aradu.RN3WX, Aradu.RR01N, Aradu.RUP8Q, Aradu.RVU0N, Aradu.RVU0Z, Aradu.RYE34, Aradu.RYQ8I, Aradu.S0QPS, Aradu.S0VR2, Aradu.S1HRU, Aradu.S1SG6, Aradu.S1X34,
Aradu.S2RCR, Aradu.S7JJM, Aradu.S7P2G, Aradu.S8QW4, Aradu.S8ZTL, Aradu.SA1Z1, Aradu.SF4JX, Aradu.SF9ZV, Aradu.SLW8Z, Aradu.SM8C1, Aradu.SNY5Z, Aradu.SPV18, Aradu.SR1SP, Aradu.SZS9H, Aradu.T034F, Aradu.T0H4B, Aradu.T0VL1, Aradu.T722M, Aradu.T7Z5L, Aradu.T8SPL, Aradu.T98DX, Aradu.T9UN0, Aradu.TB70V, Aradu.TP7W2, Aradu.TR3F5,
Aradu.TU52P, Aradu.U14SV, Aradu.U1XFT, Aradu.U22U9, Aradu.U28DN, Aradu.U5XVR, Aradu.UA39X, Aradu.UB2GM, Aradu.UC9WV, Aradu.UGB2T, Aradu.UM7TW, Aradu.UMR7Y, Aradu.URN8W, Aradu.UY7HB, Aradu.V0C7N, Aradu.V1K3S, Aradu.V27T1, Aradu.V2N56, Aradu.V5ZRQ, Aradu.V679H, Aradu.V68II, Aradu.V6900, Aradu.V6VEV, Aradu.V72BH, Aradu.V89T0,
Aradu.V9VCU, Aradu.VA3W7, Aradu.VAN9Z, Aradu.VBP1F, Aradu.VC40C, Aradu.VC6QR, Aradu.VCP2R, Aradu.VD5IM, Aradu.VDW04, Aradu.VEE9W, Aradu.VEZ76, Aradu.VK63J, Aradu.VLR60, Aradu.VS3UG, Aradu.VT3C0, Aradu.VU55N, Aradu.VU8BB, Aradu.VXG8Q, Aradu.W09JH, Aradu.W1RJK, Aradu.W4RTP, Aradu.W5GQC, Aradu.W7K6X, Aradu.WAA1S, Aradu.WCG6B,
Aradu.WG7UX, Aradu.WGD8V, Aradu.WIT7H, Aradu.WU4A9, Aradu.WX9M5, Aradu.WYP7Q, Aradu.WZ3VJ, Aradu.X0ZKN, Aradu.X1N8U, Aradu.X3LUW, Aradu.X4M97, Aradu.X7WYU, Aradu.X9922, Aradu.X9Q7D, Aradu.X9YRF, Aradu.XA005, Aradu.XBU3R, Aradu.XD7VB, Aradu.XEX7M, Aradu.XH3ZX, Aradu.XQ74A, Aradu.XRX70, Aradu.XVQ80, Aradu.XZ6VE, Aradu.Y1LT0,
Aradu.Y1RGP, Aradu.Y38TJ, Aradu.Y3EGS, Aradu.Y48ZX, Aradu.Y49L2, Aradu.Y4HIG, Aradu.Y82WK, Aradu.Y8Z02, Aradu.YB0RJ, Aradu.YBU2T, Aradu.YC8KP, Aradu.YDZ7F, Aradu.YE35L, Aradu.YF31D, Aradu.YMR36, Aradu.YPN1M, Aradu.YQW7X, Aradu.YR4CG, Aradu.YWN27, Aradu.YZK9Z, Aradu.Z03WD, Aradu.Z0P7B, Aradu.Z3R4T, Aradu.Z5BX3, Aradu.Z5HS0,
Aradu.Z5J27, Aradu.Z5YB0, Aradu.Z6HVH, Aradu.Z7860, Aradu.Z796C, Aradu.Z8VLV, Aradu.Z9KZG, Aradu.Z9W3C, Aradu.ZBC9A, Aradu.ZFB7W, Aradu.ZFI3F, Aradu.ZG4Y8, Aradu.ZJM8H, Aradu.ZN122, Aradu.ZP3B3, Aradu.ZUE9T, Aradu.ZZC0X
